Organism: Rattus norvegicus (translated from human by orthology)

Regulation collected from pathway and interaction resources:
Myc (Myc proto-oncogene protein) activates [this gene product] [SPIKE; PMID 17093053]
Signalling regulators without a cited paper, each activates [this gene product]: A6J6S3, Csnk1e, Map2k7 [Wang]
A0A0G2JSI8 regulates transcription of [this gene product] [HTRIdb; PMID 20610535]
A6HC66 regulates transcription of [this gene product] [HOCOMOCO, HTRIdb, PAZAR, DoRothEA confidence C; PMID 19828020]

Target: Ak2
Identifier: A0A0G2JSG6